Citric Acid Cycle in Roseimaritima ulvae DSM 25454
Subsystem of EMBL GEMs Roseimaritima ulvae DSM 25454, a genome-scale metabolic model of Roseimaritima ulvae DSM 25454. It holds 11 reactions and 17 genes.
The model file names no subsystems; reactions are grouped by the subsystem or pathway that their identifiers have in BiGG, VMH, KEGG or MetaCyc, so a group may be only a fragment of its pathway.

1. Oxoglutarate dehydrogenase (dihydrolipoamide S-succinyltransferase), EC 2.3.1.61
   CoA + S Succinyldihydrolipoamide → Succinyl-CoA + Dihydrolipoamide  (cytosol)
   Genes: WP_068141698.1

2. Succinyl-CoA synthetase (ADP-forming), EC 6.2.1.5
   ATP + CoA + Succinate ⇌ ADP + Phosphate + Succinyl-CoA  (cytosol)
   Genes: WP_068142704.1 and WP_068142705.1

3. Fumarase, EC 4.2.1.2
   Fumarate + H2O ⇌ L-Malate  (cytosol)
   Genes: WP_068135196.1

4. Malate dehydrogenase, EC 1.1.1.37
   L-Malate + NAD+ ⇌ H+ + NADH + Oxaloacetate  (cytosol)
   Genes: WP_068142159.1 or WP_068142783.1

5. Citrate synthase, EC 2.3.3.3
   Acetyl-CoA + H2O + Oxaloacetate → Citrate + CoA + H+  (cytosol)
   Genes: WP_068137096.1

6. Aconitase, EC 4.2.1.3
   Citrate ⇌ Isocitrate  (cytosol)
   Genes: WP_068141730.1

7. Aconitase (half-reaction B, Isocitrate hydro-lyase), EC 4.2.1.3
   Cis-Aconitate + H2O ⇌ Isocitrate  (cytosol)
   Genes: WP_068141730.1

8. Isocitrate dehydrogenase (NADP), EC 1.1.1.42
   Isocitrate + NADP+ ⇌ 2-Oxoglutarate + CO2 + NADPH  (cytosol)
   Genes: WP_068135624.1

9. 2-Oxogluterate dehydrogenase, EC 2.3.1.61
   2-Oxoglutarate + CoA + NAD+ → CO2 + NADH + Succinyl-CoA  (cytosol)
   Genes: (WP_068133164.1 and WP_068137877.1 and WP_068141698.1) or (WP_068136500.1 and WP_068137877.1 and WP_068141698.1) or (WP_068137080.1 and WP_068137877.1 and WP_068141698.1)

10. Aconitase (half-reaction A, Citrate hydro-lyase), EC 4.2.1.3
   Citrate ⇌ Cis-Aconitate + H2O  (cytosol)
   Genes: WP_068141730.1

11. Succinate dehydrogenase, EC 1.3.5.1
   FADH2 + Fumarate → FAD + Succinate  (cytosol)
   Genes: WP_068141825.1 or (WP_068141700.1 and WP_068141701.1 and WP_084427914.1)